One subsystem of EMBL GEMs Flavobacterium subsaxonicum WB 4 1 42 DSM 21790, a genome-scale metabolic model of Flavobacterium subsaxonicum WB 4 1 42 DSM 21790: 28 reactions and 14 genes.
The model file names no subsystems; reactions are grouped by the subsystem or pathway that their identifiers have in BiGG, VMH, KEGG or MetaCyc, so a group may be only a fragment of its pathway.

1. D-alanine-D-alanine dipeptidase, EC 3.4.13.22
   D-Alanyl-D-alanine + H2O -> 2 D-Alanine  (cytosol)
   Genes: WP_051200386.1

2. L-alanyl-gamma-L-glutamate peptidase, EC 3.4.13.18
   L-alanine-L-glutamate + H2O -> L-Alanine + L-Glutamate  (cytosol)
   Genes: WP_026991497.1

3. Murein D,D-endopeptidase (murein4px4px4p) (periplasm)
   H2O + Three disacharide linked murein units (tetrapeptide crosslinked tetrapeptide (A2pm->D-ala) & tetrapeptide corsslinked tetrapeptide (A2pm->D-ala)) (middle of chain) -> Three disacharide linked murein units (tetrapeptide crosslinked tetrapeptide (A2pm->D-ala), one uncrosslinked tetrapaptide) (middle of chain)  (periplasm)

4. Murein lytic transglycosylase (murein4px4p4p) (periplasm)
   Three disacharide linked murein units (tetrapeptide crosslinked tetrapeptide (A2pm->D-ala), one uncrosslinked tetrapaptide) (middle of chain) -> N-Acetyl-D-glucosamine(anhydrous)N-Acetylmuramyl-tetrapeptide + Two disacharide linked murein units, tetrapeptide corsslinked tetrapeptide (A2pm->D-ala) (middle of chain)  (periplasm)
   Genes: WP_026992826.1

5. N-Acetyl-D-glucosamine(anhydrous)N-Acetylmuramyl-tetrapeptide amidase (periplasm)
   N-Acetyl-D-glucosamine(anhydrous)N-Acetylmuramyl-tetrapeptide + H2O -> L-alanine-D-glutamate-meso-2,6-diaminoheptanedioate-D-alanine + N-Acetyl-D-glucosamine(anhydrous)N-Acetylmuramic acid  (periplasm)
   Genes: WP_081663331.1

6. Tetrapeptide (LalaDgluMdapDala) transport via ABC system (periplasm)
   ATP [cytosol] + H2O [cytosol] + L-alanine-D-glutamate-meso-2,6-diaminoheptanedioate-D-alanine [periplasm] -> L-alanine-D-glutamate-meso-2,6-diaminoheptanedioate-D-alanine [cytosol] + ADP [cytosol] + H+ [cytosol] + Phosphate [cytosol]

7. UDP-N-acetylmuramate:L-alanyl-gamma-D-glutamyl-meso-diaminopimelate-D-alanine ligase
   L-alanine-D-glutamate-meso-2,6-diaminoheptanedioate-D-alanine + ATP + UDP-N-acetylmuramate -> ADP + H+ + Phosphate + UDP-N-acetylmuramoyl-L-alanyl-D-gamma-glutamyl-meso-2,6-diaminopimelate-D-alanine  (cytosol)
   Genes: WP_026990815.1

8. UDP-N-acetylmuramoyl-L-alanyl-D-gamma-glutamyl-meso-2,6-diaminopimelate-D-alanine L,D-carboxypeptidase
   H2O + UDP-N-acetylmuramoyl-L-alanyl-D-gamma-glutamyl-meso-2,6-diaminopimelate-D-alanine -> D-Alanine + UDP-N-acetylmuramoyl-L-alanyl-D-gamma-glutamyl-meso-2,6-diaminopimelate  (cytosol)

9. GlcNAc-anhMurNAc tetrapeptide transport in via proton symport (periplasm)
   N-Acetyl-D-glucosamine(anhydrous)N-Acetylmuramyl-tetrapeptide [periplasm] + H+ [periplasm] -> N-Acetyl-D-glucosamine(anhydrous)N-Acetylmuramyl-tetrapeptide [cytosol] + H+ [cytosol]

10. N-Acetyl-D-glucosamine(anhydrous)N-Acetylmuramyl-tetrapeptide amidase
   N-Acetyl-D-glucosamine(anhydrous)N-Acetylmuramyl-tetrapeptide + H2O -> L-alanine-D-glutamate-meso-2,6-diaminoheptanedioate-D-alanine + N-Acetyl-D-glucosamine(anhydrous)N-Acetylmuramic acid  (cytosol)
   Genes: WP_081663331.1

11. N-Acetyl-D-glucosamine(anhydrous)N-Acetylmuramyl beta -1,4-N-acetylglucosaminidase
   N-Acetyl-D-glucosamine(anhydrous)N-Acetylmuramic acid + H2O -> N-Acetyl-D-glucosamine + 1,6-anhydrous-N-Acetylmuramate  (cytosol)
   Genes: WP_026991948.1

12. N-acetylglucosamine kinase, EC 2.7.1.59
   N-Acetyl-D-glucosamine + ATP -> N-Acetyl-D-glucosamine 6-phosphate + ADP + H+  (cytosol)

13. 1,6-anhydrous-N-Acetylmuramate kinase
   1,6-anhydrous-N-Acetylmuramate + ATP + H2O -> N-acetylmuramate 6-phosphate + ADP + H+  (cytosol)
   Genes: WP_026990713.1

14. N-Acetyl-D-glucosamine(anhydrous)N-Acetylmuramyl-tetrapeptide beta -1,4-N-acetylglucosaminidase
   N-Acetyl-D-glucosamine(anhydrous)N-Acetylmuramyl-tetrapeptide + H2O -> N-Acetyl-D-glucosamine + 1,6-anhydrous-N-Acetylmuramyl-tetrapeptide  (cytosol)
   Genes: WP_026991948.1

15. Anhydrous-N-Acetylmuramyl-tetrapeptide amidase
   1,6-anhydrous-N-Acetylmuramyl-tetrapeptide + H2O -> L-alanine-D-glutamate-meso-2,6-diaminoheptanedioate-D-alanine + 1,6-anhydrous-N-Acetylmuramate  (cytosol)
   Genes: WP_081663331.1

16. Murein D,D-endopeptidase (murein4px4p) (periplasm)
   H2O + Two disacharide linked murein units, tetrapeptide corsslinked tetrapeptide (A2pm->D-ala) (middle of chain) -> Two linked disacharide tetrapeptide murein units (uncrosslinked, middle of chain)  (periplasm)

17. Murein lytic transglycosylase (murein4p4p) (periplasm)
   Two linked disacharide tetrapeptide murein units (uncrosslinked, middle of chain) -> 2 N-Acetyl-D-glucosamine(anhydrous)N-Acetylmuramyl-tetrapeptide  (periplasm)
   Genes: WP_026992826.1

18. Murein L,D-endopeptidase (murein3px3p) (periplasm)
   H2O + Two disacharide linked murein units, tripeptide crosslinked tripeptide (A2pm->A2pm) (middle of chain) -> Two linked disacharide tripeptide murein units (uncrosslinked, middle of chain)  (periplasm)
   Genes: WP_026990449.1 or WP_026990651.1 or WP_026991231.1 or WP_026991515.1 or WP_026992620.1 or WP_026992793.1 or WP_051200367.1

19. Murein lytic transglycosylase (murein3p3p) (periplasm)
   Two linked disacharide tripeptide murein units (uncrosslinked, middle of chain) -> 2 N-Acetyl-D-glucosamine(anhydrous)N-Acetylmuramyl-tripeptide  (periplasm)
   Genes: WP_026992826.1

20. N-Acetyl-D-glucosamine(anhydrous)N-Acetylmuramyl-tripeptide amidase (periplasm)
   N-Acetyl-D-glucosamine(anhydrous)N-Acetylmuramyl-tripeptide + H2O -> L-alanine-D-glutamate-meso-2,6-diaminoheptanedioate + N-Acetyl-D-glucosamine(anhydrous)N-Acetylmuramic acid  (periplasm)
   Genes: WP_081663331.1

21. Tripeptide (LalaDgluMdap) transport via ABC system (periplasm)
   ATP [cytosol] + H2O [cytosol] + L-alanine-D-glutamate-meso-2,6-diaminoheptanedioate [periplasm] -> L-alanine-D-glutamate-meso-2,6-diaminoheptanedioate [cytosol] + ADP [cytosol] + H+ [cytosol] + Phosphate [cytosol]

22. UDP-N-acetylmuramate:L-alanyl-gamma-D-glutamyl-meso-diaminopimelate ligase
   L-alanine-D-glutamate-meso-2,6-diaminoheptanedioate + ATP + UDP-N-acetylmuramate -> ADP + H+ + Phosphate + UDP-N-acetylmuramoyl-L-alanyl-D-gamma-glutamyl-meso-2,6-diaminopimelate  (cytosol)
   Genes: WP_026990815.1

23. GlcNAc-anhMurNAc tripeptide transport in via proton symport (periplasm)
   N-Acetyl-D-glucosamine(anhydrous)N-Acetylmuramyl-tripeptide [periplasm] + H+ [periplasm] -> N-Acetyl-D-glucosamine(anhydrous)N-Acetylmuramyl-tripeptide [cytosol] + H+ [cytosol]

24. N-Acetyl-D-glucosamine(anhydrous)N-Acetylmuramyl-tripeptide amidase
   N-Acetyl-D-glucosamine(anhydrous)N-Acetylmuramyl-tripeptide + H2O -> L-alanine-D-glutamate-meso-2,6-diaminoheptanedioate + N-Acetyl-D-glucosamine(anhydrous)N-Acetylmuramic acid  (cytosol)
   Genes: WP_081663331.1

25. N-Acetyl-D-glucosamine(anhydrous)N-Acetylmuramyl-tripeptide beta -1,4-N-acetylglucosaminidase
   N-Acetyl-D-glucosamine(anhydrous)N-Acetylmuramyl-tripeptide + H2O -> N-Acetyl-D-glucosamine + 1,6-anhydrous-N-Acetylmuramyl-tripeptide  (cytosol)
   Genes: WP_026991948.1

26. Anhydrous-N-Acetylmuramyl-tripeptide amidase
   1,6-anhydrous-N-Acetylmuramyl-tripeptide + H2O -> L-alanine-D-glutamate-meso-2,6-diaminoheptanedioate + 1,6-anhydrous-N-Acetylmuramate  (cytosol)
   Genes: WP_081663331.1

27. Murein L,D-endopeptidase (murein5px3p) (periplasm)
   H2O + Two disacharide linked murein units, pentapeptide corsslinked tripeptide (A2pm->A2pm) (middle of chain) -> Two linked disacharide pentapeptide and tripeptide murein units (uncrosslinked, middle of chain)  (periplasm)
   Genes: WP_026990449.1 or WP_026990651.1 or WP_026991231.1 or WP_026991515.1 or WP_026992620.1 or WP_026992793.1 or WP_051200367.1

28. Murein lytic transglycosylase (murein4p3p) (periplasm)
   Two linked disacharide tetrapeptide and tripeptide murein units (uncrosslinked, middle of chain) -> N-Acetyl-D-glucosamine(anhydrous)N-Acetylmuramyl-tripeptide + N-Acetyl-D-glucosamine(anhydrous)N-Acetylmuramyl-tetrapeptide  (periplasm)
   Genes: WP_026992826.1

Subsystem: Murein Recycling